# Fatty acid biosynthesis - Bos javanicus (banteng)
KEGG pathway bjv00061
Organism: Bos javanicus (banteng) (Eukaryotes > Animals > Mammals > Artiodactyla)
The steps and any description are KEGG's general ones. This genome's genes are matched to them by orthology.
Only part of this genome's gene assignments is listed here.
Class: Metabolism > Lipid metabolism

## Fatty acid biosynthesis, elongation (module M00083, complete in this genome)
1. Acetyl-[acyl-carrier protein] + Malonyl-[acyl-carrier protein] => Acetoacetyl-[acp]. Acetyl-[acyl-carrier protein] + Malonyl-[acyl-carrier protein] <=> Acetoacetyl-[acp] + CO2 + Acyl-carrier protein (R04355, EC 2.3.1.179, 2.3.1.85). Catalysed by fatty acid synthase, animal type: FASN (133232721); 3-oxoacyl-[acyl-carrier-protein] synthase II: OXSM (133240083).
2. Acetoacetyl-[acp] <=> (3R)-3-Hydroxybutanoyl-[acyl-carrier protein]. (3R)-3-Hydroxybutanoyl-[acyl-carrier protein] + NADP+ <=> Acetoacetyl-[acp] + NADPH + H+ (R04533, EC 2.3.1.85). Catalysed by fatty acid synthase, animal type: FASN.
3. (3R)-3-Hydroxybutanoyl-[acyl-carrier protein] <=> But-2-enoyl-[acyl-carrier protein]. (3R)-3-Hydroxybutanoyl-[acyl-carrier protein] <=> But-2-enoyl-[acyl-carrier protein] + H2O (R04428, EC 2.3.1.85, 4.2.1.-). Catalysed by fatty acid synthase, animal type: FASN; 3-hydroxyacyl-thioester dehydratase, animal type: HTD2 (133235694).
4. But-2-enoyl-[acyl-carrier protein] <=> Butyryl-[acp]. Butyryl-[acp] + NADP+ <=> But-2-enoyl-[acyl-carrier protein] + NADPH + H+ (R04430, EC 2.3.1.85, 1.3.1.-). Catalysed by fatty acid synthase, animal type: FASN; mitochondrial enoyl-[acyl-carrier protein] reductase / trans-2-enoyl-CoA reductase: MECR (133231900).
5. Butyryl-[acp] + Malonyl-[acyl-carrier protein] => 3-Oxohexanoyl-[acp]. Butyryl-[acp] + Malonyl-[acyl-carrier protein] <=> 3-Oxohexanoyl-[acp] + CO2 + Acyl-carrier protein (R04952, EC 2.3.1.179, 2.3.1.85). Catalysed by fatty acid synthase, animal type: FASN; 3-oxoacyl-[acyl-carrier-protein] synthase II: OXSM.
6. 3-Oxohexanoyl-[acp] <=> (3R)-3-Hydroxyhexanoyl-[acyl-carrier protein]. (3R)-3-Hydroxyhexanoyl-[acyl-carrier protein] + NADP+ <=> 3-Oxohexanoyl-[acp] + NADPH + H+ (R04953, EC 2.3.1.85). Catalysed by fatty acid synthase, animal type: FASN.
7. (3R)-3-Hydroxyhexanoyl-[acyl-carrier protein] <=> trans-Hex-2-enoyl-[acp]. (3R)-3-Hydroxyhexanoyl-[acyl-carrier protein] <=> trans-Hex-2-enoyl-[acp] + H2O (R04954, EC 2.3.1.85, 4.2.1.-). Catalysed by fatty acid synthase, animal type: FASN; 3-hydroxyacyl-thioester dehydratase, animal type: HTD2.
8. trans-Hex-2-enoyl-[acp] <=> Hexanoyl-[acp]. Hexanoyl-[acp] + NADP+ <=> trans-Hex-2-enoyl-[acp] + NADPH + H+ (R04956, EC 2.3.1.85, 1.3.1.-). Catalysed by fatty acid synthase, animal type: FASN; mitochondrial enoyl-[acyl-carrier protein] reductase / trans-2-enoyl-CoA reductase: MECR.
9. Hexanoyl-[acp] + Malonyl-[acyl-carrier protein] => 3-Oxooctanoyl-[acp]. Hexanoyl-[acp] + Malonyl-[acyl-carrier protein] <=> 3-Oxooctanoyl-[acp] + CO2 + Acyl-carrier protein (R04957, EC 2.3.1.179, 2.3.1.85). Catalysed by fatty acid synthase, animal type: FASN; 3-oxoacyl-[acyl-carrier-protein] synthase II: OXSM.
10. 3-Oxooctanoyl-[acp] <=> (3R)-3-Hydroxyoctanoyl-[acyl-carrier protein]. (3R)-3-Hydroxyoctanoyl-[acyl-carrier protein] + NADP+ <=> 3-Oxooctanoyl-[acp] + NADPH + H+ (R04536, EC 2.3.1.85). Catalysed by fatty acid synthase, animal type: FASN.
11. (3R)-3-Hydroxyoctanoyl-[acyl-carrier protein] <=> trans-Oct-2-enoyl-[acp]. (3R)-3-Hydroxyoctanoyl-[acyl-carrier protein] <=> trans-Oct-2-enoyl-[acp] + H2O (R04537, EC 2.3.1.85, 4.2.1.-). Catalysed by fatty acid synthase, animal type: FASN; 3-hydroxyacyl-thioester dehydratase, animal type: HTD2.
12. trans-Oct-2-enoyl-[acp] <=> Octanoyl-[acp]. Octanoyl-[acp] + NADP+ <=> trans-Oct-2-enoyl-[acp] + NADPH + H+ (R04959, EC 2.3.1.85, 1.3.1.-). Catalysed by fatty acid synthase, animal type: FASN; mitochondrial enoyl-[acyl-carrier protein] reductase / trans-2-enoyl-CoA reductase: MECR.
13. Octanoyl-[acp] + Malonyl-[acyl-carrier protein] => 3-Oxodecanoyl-[acp]. Octanoyl-[acp] + Malonyl-[acyl-carrier protein] <=> 3-Oxodecanoyl-[acp] + CO2 + Acyl-carrier protein (R04960, EC 2.3.1.179, 2.3.1.85). Catalysed by fatty acid synthase, animal type: FASN; 3-oxoacyl-[acyl-carrier-protein] synthase II: OXSM.
14. 3-Oxodecanoyl-[acp] <=> (3R)-3-Hydroxydecanoyl-[acyl-carrier protein]. (3R)-3-Hydroxydecanoyl-[acyl-carrier protein] + NADP+ <=> 3-Oxodecanoyl-[acp] + NADPH (R04534, EC 2.3.1.85). Catalysed by fatty acid synthase, animal type: FASN.
15. (3R)-3-Hydroxydecanoyl-[acyl-carrier protein] <=> trans-Dec-2-enoyl-[acp]. (3R)-3-Hydroxydecanoyl-[acyl-carrier protein] <=> trans-Dec-2-enoyl-[acp] + H2O (R04535, EC 2.3.1.85, 4.2.1.-). Catalysed by fatty acid synthase, animal type: FASN; 3-hydroxyacyl-thioester dehydratase, animal type: HTD2.
16. trans-Dec-2-enoyl-[acp] <=> Decanoyl-[acp]. Decanoyl-[acp] + NADP+ <=> trans-Dec-2-enoyl-[acp] + NADPH + H+ (R04962, EC 2.3.1.85, 1.3.1.-). Catalysed by fatty acid synthase, animal type: FASN; mitochondrial enoyl-[acyl-carrier protein] reductase / trans-2-enoyl-CoA reductase: MECR.
17. Decanoyl-[acp] + Malonyl-[acyl-carrier protein] => 3-Oxododecanoyl-[acp]. Decanoyl-[acp] + Malonyl-[acyl-carrier protein] <=> 3-Oxododecanoyl-[acp] + CO2 + Acyl-carrier protein (R04963, EC 2.3.1.179, 2.3.1.85). Catalysed by fatty acid synthase, animal type: FASN; 3-oxoacyl-[acyl-carrier-protein] synthase II: OXSM.
18. 3-Oxododecanoyl-[acp] <=> (3R)-3-Hydroxydodecanoyl-[acyl-carrier protein]. (3R)-3-Hydroxydodecanoyl-[acyl-carrier protein] + NADP+ <=> 3-Oxododecanoyl-[acp] + NADPH + H+ (R04964, EC 2.3.1.85). Catalysed by fatty acid synthase, animal type: FASN.
19. (3R)-3-Hydroxydodecanoyl-[acyl-carrier protein] <=> trans-Dodec-2-enoyl-[acp]. (3R)-3-Hydroxydodecanoyl-[acyl-carrier protein] <=> trans-Dodec-2-enoyl-[acp] + H2O (R04965, EC 2.3.1.85, 4.2.1.-). Catalysed by fatty acid synthase, animal type: FASN; 3-hydroxyacyl-thioester dehydratase, animal type: HTD2.
20. trans-Dodec-2-enoyl-[acp] <=> Dodecanoyl-[acyl-carrier protein]. Dodecanoyl-[acyl-carrier protein] + NADP+ <=> trans-Dodec-2-enoyl-[acp] + NADPH + H+ (R04725, EC 2.3.1.85, 1.3.1.-). Catalysed by fatty acid synthase, animal type: FASN; mitochondrial enoyl-[acyl-carrier protein] reductase / trans-2-enoyl-CoA reductase: MECR.
21. Dodecanoyl-[acyl-carrier protein] + Malonyl-[acyl-carrier protein] => 3-Oxotetradecanoyl-[acp]. Dodecanoyl-[acyl-carrier protein] + Malonyl-[acyl-carrier protein] <=> 3-Oxotetradecanoyl-[acp] + CO2 + Acyl-carrier protein (R04726, EC 2.3.1.179, 2.3.1.85). Catalysed by fatty acid synthase, animal type: FASN; 3-oxoacyl-[acyl-carrier-protein] synthase II: OXSM.
22. 3-Oxotetradecanoyl-[acp] <=> (3R)-3-Hydroxytetradecanoyl-[acyl-carrier protein]. (3R)-3-Hydroxytetradecanoyl-[acyl-carrier protein] + NADP+ <=> 3-Oxotetradecanoyl-[acp] + NADPH + H+ (R04566, EC 2.3.1.85). Catalysed by fatty acid synthase, animal type: FASN.
23. (3R)-3-Hydroxytetradecanoyl-[acyl-carrier protein] <=> trans-Tetradec-2-enoyl-[acp]. (3R)-3-Hydroxytetradecanoyl-[acyl-carrier protein] <=> trans-Tetradec-2-enoyl-[acp] + H2O (R04568, EC 2.3.1.85, 4.2.1.-). Catalysed by fatty acid synthase, animal type: FASN; 3-hydroxyacyl-thioester dehydratase, animal type: HTD2.
24. trans-Tetradec-2-enoyl-[acp] <=> Tetradecanoyl-[acp]. Tetradecanoyl-[acp] + NADP+ <=> trans-Tetradec-2-enoyl-[acp] + NADPH + H+ (R04967, EC 2.3.1.85, 1.3.1.-). Catalysed by fatty acid synthase, animal type: FASN; mitochondrial enoyl-[acyl-carrier protein] reductase / trans-2-enoyl-CoA reductase: MECR.
25. Tetradecanoyl-[acp] + Malonyl-[acyl-carrier protein] => 3-Oxohexadecanoyl-[acp]. Tetradecanoyl-[acp] + Malonyl-[acyl-carrier protein] <=> 3-Oxohexadecanoyl-[acp] + CO2 + Acyl-carrier protein (R04968, EC 2.3.1.179, 2.3.1.85). Catalysed by fatty acid synthase, animal type: FASN; 3-oxoacyl-[acyl-carrier-protein] synthase II: OXSM.
26. 3-Oxohexadecanoyl-[acp] <=> (3R)-3-Hydroxypalmitoyl-[acyl-carrier protein]. (3R)-3-Hydroxypalmitoyl-[acyl-carrier protein] + NADP+ <=> 3-Oxohexadecanoyl-[acp] + NADPH + H+ (R04543, EC 2.3.1.85). Catalysed by fatty acid synthase, animal type: FASN.
27. (3R)-3-Hydroxypalmitoyl-[acyl-carrier protein] <=> trans-Hexadec-2-enoyl-[acp]. (3R)-3-Hydroxypalmitoyl-[acyl-carrier protein] <=> trans-Hexadec-2-enoyl-[acp] + H2O (R04544, EC 2.3.1.85, 4.2.1.-). Catalysed by fatty acid synthase, animal type: FASN; 3-hydroxyacyl-thioester dehydratase, animal type: HTD2.
28. trans-Hexadec-2-enoyl-[acp] <=> Hexadecanoyl-[acp]. Hexadecanoyl-[acp] + NADP+ <=> trans-Hexadec-2-enoyl-[acp] + NADPH + H+ (R04970, EC 2.3.1.85, 1.3.1.-). Catalysed by fatty acid synthase, animal type: FASN; mitochondrial enoyl-[acyl-carrier protein] reductase / trans-2-enoyl-CoA reductase: MECR.

## Fatty acid biosynthesis, initiation (module M00082, complete in this genome)
1. Acetyl-CoA <=> Malonyl-CoA. ATP + Acetyl-CoA + HCO3- <=> ADP + Orthophosphate + Malonyl-CoA (R00742, EC 6.4.1.2). Catalysed by acetyl-CoA carboxylase / biotin carboxylase 2: ACACB (133228979); acetyl-CoA carboxylase / biotin carboxylase 1: ACACA (133231754).
2. Malonyl-CoA => Malonyl-[acyl-carrier protein]. Malonyl-CoA + Acyl-carrier protein <=> CoA + Malonyl-[acyl-carrier protein] (R01626, EC 2.3.1.85). Catalysed by fatty acid synthase, animal type: FASN.
3. From the substrate of step 1: Acetyl-CoA => Acetyl-[acyl-carrier protein]. Acetyl-CoA + Acyl-carrier protein <=> CoA + Acetyl-[acyl-carrier protein] (R01624, EC 2.3.1.85). Catalysed by fatty acid synthase, animal type: FASN.
4. Acetyl-[acyl-carrier protein] + Malonyl-[acyl-carrier protein] => Acetoacetyl-[acp]. Reaction R04355 (FASN, OXSM), as in step 1 of module M00083.

## Further reactions
* Hexadecanoic acid => Palmitoyl-CoA. ATP + Hexadecanoic acid + CoA <=> AMP + Palmitoyl-CoA + Diphosphate (R01280, EC 6.2.1.3). Catalysed by long-chain-fatty-acid---CoA ligase: ACSL3 (133229696), ACSL5 (133239413), ACSL1 (133239875), ACSL4 (133243033), ACSL6 (133250962).
* Acyl-[acyl-carrier protein] + Malonyl-[acyl-carrier protein] => 3-Oxoacyl-[acyl-carrier protein]. Acyl-[acyl-carrier protein] + Malonyl-[acyl-carrier protein] <=> 3-Oxoacyl-[acyl-carrier protein] + CO2 + Acyl-carrier protein (R02768, EC 2.3.1.179). Catalysed by 3-oxoacyl-[acyl-carrier-protein] synthase II: OXSM.
* (3R)-3-Hydroxyacyl-[acyl-carrier protein] <=> trans-2,3-Dehydroacyl-[acyl-carrier protein]. (3R)-3-Hydroxyacyl-[acyl-carrier protein] <=> trans-2,3-Dehydroacyl-[acyl-carrier protein] + H2O (R10208, EC 4.2.1.-). Catalysed by 3-hydroxyacyl-thioester dehydratase, animal type: HTD2.
* trans-2,3-Dehydroacyl-[acyl-carrier protein] <=> Acyl-[acyl-carrier protein]. Acyl-[acyl-carrier protein] + NADP+ <=> trans-2,3-Dehydroacyl-[acyl-carrier protein] + NADPH + H+ (R01404, EC 1.3.1.-). Catalysed by fatty acid synthase, animal type: FASN; mitochondrial enoyl-[acyl-carrier protein] reductase / trans-2-enoyl-CoA reductase: MECR.
* Hexadecanoyl-[acp] + Malonyl-[acyl-carrier protein] => 3-Oxostearoyl-[acp]. Hexadecanoyl-[acp] + Malonyl-[acyl-carrier protein] <=> 3-Oxostearoyl-[acp] + Acyl-carrier protein + CO2 (R07762, EC 2.3.1.179). Catalysed by 3-oxoacyl-[acyl-carrier-protein] synthase II: OXSM.
* Octanoyl-[acp] => Octanoic acid. Octanoyl-[acp] + H2O <=> Acyl-carrier protein + Octanoic acid (R08157, EC 3.1.2.21). Catalysed by medium-chain acyl-[acyl-carrier-protein] hydrolase: OLAH (133258889).
* Decanoyl-[acp] => Decanoic acid. Decanoyl-[acp] + H2O <=> Acyl-carrier protein + Decanoic acid (R08158, EC 3.1.2.21). Catalysed by medium-chain acyl-[acyl-carrier-protein] hydrolase: OLAH.
* Dodecanoyl-[acyl-carrier protein] => Dodecanoic acid. Dodecanoyl-[acyl-carrier protein] + H2O <=> Acyl-carrier protein + Dodecanoic acid (R04014, EC 3.1.2.21). Catalysed by medium-chain acyl-[acyl-carrier-protein] hydrolase: OLAH.
* Tetradecanoyl-[acp] => Tetradecanoic acid. Tetradecanoyl-[acp] + H2O <=> Acyl-carrier protein + Tetradecanoic acid (R08159, EC 3.1.2.14). Catalysed by fatty acid synthase, animal type: FASN.
* Hexadecanoyl-[acp] => Hexadecanoic acid. Hexadecanoyl-[acp] + H2O <=> Acyl-carrier protein + Hexadecanoic acid (R01706, EC 2.3.1.85). Catalysed by fatty acid synthase, animal type: FASN.
* Malonyl-CoA + Acetyl-CoA => Long-chain fatty acid. Acetyl-CoA + n Malonyl-CoA + 2n NADPH + 2n H+ <=> Long-chain fatty acid + n CO2 + 2n NADP+ + (n+1) CoA + n H2O (R05188, EC 2.3.1.85). Catalysed by fatty acid synthase, animal type: FASN.
* Long-chain fatty acid => Long-chain acyl-CoA. ATP + Long-chain fatty acid + CoA <=> AMP + Diphosphate + Long-chain acyl-CoA (R00390, EC 6.2.1.3). Catalysed by long-chain-fatty-acid---CoA ligase: ACSL3, ACSL5, ACSL1, ACSL4, ACSL6.
* Long-chain acyl-[acyl-carrier protein] => Long-chain fatty acid. Long-chain acyl-[acyl-carrier protein] + H2O <=> Acyl-carrier protein + Long-chain fatty acid (R12329, EC 3.1.2.21). Catalysed by medium-chain acyl-[acyl-carrier-protein] hydrolase: OLAH.

## Other genes on the map
* HSD17B8 (133236089): 17beta-estradiol 17-dehydrogenase / 3alpha(17beta)-hydroxysteroid dehydrogenase (NAD+) / 3-oxoacyl-[acyl-carrier protein] reductase alpha subunit [K13370; EC 1.1.1.62, 1.1.1.239]

## Modules complete in this genome
* beta-Oxidation, acyl-CoA synthesis (M00086)
* Fatty acid biosynthesis, initiation (M00082)
* Fatty acid biosynthesis, elongation (M00083)
